# Il23a
Organism: Rattus norvegicus (translated from human by orthology)
Modification: phosphorylation
Evidence: text mining, prediction, high-throughput screens or automatic expansion of pathway diagrams; not curated as such by hand; the effect may be indirect
Protein name: Interleukin-23 subunit alpha

Proteins and sites reported downstream:
- Stat3: Tyr705 [Sparser; PMID 29237778]